Phenylalanine metabolism - Paenibacillus stellifer
KEGG pathway pste00360
Organism: Paenibacillus stellifer (Prokaryotes > Bacteria > Bacilli > Paenibacillus)
Derived from the reference map by orthology, which does not show that the pathway is active here.
Only part of this genome's gene assignments is listed here.
Class: Metabolism > Amino acid metabolism

## Reactions
(3S)-3-Hydroxyadipyl-CoA => 3-Oxoadipyl-CoA. (3S)-3-Hydroxyadipyl-CoA + NAD+ <=> 3-Oxoadipyl-CoA + NADH + H+ (R06941, EC 1.1.1.157). Catalysed by 3-hydroxybutyryl-CoA dehydrogenase: PSTEL_17295.
Phenylpyruvate <=> L-Phenylalanine. L-Phenylalanine + 2-Oxoglutarate <=> Phenylpyruvate + L-Glutamate (R00694, EC 2.6.1.9). Catalysed by histidinol-phosphate aminotransferase: PSTEL_11200, PSTEL_13740, PSTEL_17440.
2-Phenylacetamide => Phenylacetic acid. 2-Phenylacetamide + H2O <=> Phenylacetic acid + Ammonia (R02540, EC 3.5.1.4). Catalysed by amidase: PSTEL_05445, PSTEL_07565.
